Oxidative phosphorylation in Arcobacter acticola

Class: Energy metabolism. Proteins placed by automatic annotation (unreviewed entries).

Member: cytochrome-c oxidase (EC 7.1.1.9). Genes: ccoN (AACT_2700, A0A6M8EGL2)
  4 Fe(II)-[cytochrome c] + O2 + 8 H(+)(in) = 4 Fe(III)-[cytochrome c] + 2 H2O + 4 H(+)(out) [RHEA:11436]
Other members. Genes: ccoP (AACT_2697, A0A6M8EYY5)
